# Folate biosynthesis - Celeribacter indicus
KEGG pathway cid00790
Organism: Celeribacter indicus (Prokaryotes > Bacteria > Alphaproteobacteria > Celeribacter)
Projected from a reference pathway through KEGG orthologs, so not all of it need apply to this organism.
Class: Metabolism > Metabolism of cofactors and vitamins

Molybdenum cofactor biosynthesis, GTP => molybdenum cofactor (module M00880, complete in this genome)
1) GTP => (8S)-3',8-Cyclo-7,8-dihydroguanosine 5'-triphosphate. GTP + S-Adenosyl-L-methionine + Reduced acceptor <=> (8S)-3',8-Cyclo-7,8-dihydroguanosine 5'-triphosphate + 5'-Deoxyadenosine + L-Methionine + Acceptor (R09394, EC 4.1.99.22). Catalysed by GTP 3',8-cyclase: moaA (P73_3455).
2) (8S)-3',8-Cyclo-7,8-dihydroguanosine 5'-triphosphate => Precursor Z. (8S)-3',8-Cyclo-7,8-dihydroguanosine 5'-triphosphate + H2O <=> Precursor Z + Diphosphate (R11372, EC 4.6.1.17). Catalysed by cyclic pyranopterin monophosphate synthase: moaC (P73_1590).
3) Precursor Z => Molybdopterin. Precursor Z + 2 Thiocarboxy-[sulfur-carrier protein] <=> Molybdopterin + 2 Sulfur-carrier protein (R09395, EC 2.8.1.12). Catalysed by molybdopterin synthase catalytic subunit: P73_4292.
4) Molybdopterin => Adenylated molybdopterin. ATP + Molybdopterin <=> Diphosphate + Adenylated molybdopterin (R09726, EC 2.7.7.75). Catalysed by molybdopterin adenylyltransferase: P73_4278.
5) Adenylated molybdopterin => Molybdoenzyme molybdenum cofactor. Adenylated molybdopterin + Molybdate <=> Molybdoenzyme molybdenum cofactor + AMP + H2O (R09735, EC 2.10.1.1). Catalysed by molybdopterin molybdotransferase: P73_1589.

Tetrahydrofolate biosynthesis, GTP => THF (module M00126, partly present)
1) GTP => Formamidopyrimidine nucleoside triphosphate. GTP + H2O <=> Formamidopyrimidine nucleoside triphosphate (R00428, EC 3.5.4.16). Catalysed by GTP cyclohydrolase IB: P73_3484.
2) Formamidopyrimidine nucleoside triphosphate => 2,5-Diaminopyrimidine nucleoside triphosphate. Formamidopyrimidine nucleoside triphosphate + H2O <=> 2,5-Diaminopyrimidine nucleoside triphosphate + Formate (R05046, EC 3.5.4.16). Catalysed by GTP cyclohydrolase IB: P73_3484.
3) 2,5-Diaminopyrimidine nucleoside triphosphate <=> 2,5-Diamino-6-(5'-triphosphoryl-3',4'-trihydroxy-2'-oxopentyl)-amino-4-oxopyrimidine (R05048, EC 3.5.4.16). Catalysed by GTP cyclohydrolase IB: P73_3484.
4) 2,5-Diamino-6-(5'-triphosphoryl-3',4'-trihydroxy-2'-oxopentyl)-amino-4-oxopyrimidine => 7,8-Dihydroneopterin 3'-triphosphate. 7,8-Dihydroneopterin 3'-triphosphate + H2O <=> 2,5-Diamino-6-(5'-triphosphoryl-3',4'-trihydroxy-2'-oxopentyl)-amino-4-oxopyrimidine (R04639, EC 3.5.4.16). Catalysed by GTP cyclohydrolase IB: P73_3484.
5) 7,8-Dihydroneopterin 3'-triphosphate => Dihydroneopterin phosphate. Reaction R04638. No gene is listed for this step.
6) Dihydroneopterin phosphate => 7,8-Dihydroneopterin. Reaction R04621. No gene is listed for this step.
7) 7,8-Dihydroneopterin => 6-(Hydroxymethyl)-7,8-dihydropterin. 7,8-Dihydroneopterin <=> Glycolaldehyde + 6-(Hydroxymethyl)-7,8-dihydropterin (R03504, EC 4.1.2.25). Catalysed by 7,8-dihydroneopterin aldolase/epimerase/oxygenase: P73_3475.
8) 6-(Hydroxymethyl)-7,8-dihydropterin => 6-Hydroxymethyl-7,8-dihydropterin diphosphate. ATP + 6-(Hydroxymethyl)-7,8-dihydropterin <=> AMP + 6-Hydroxymethyl-7,8-dihydropterin diphosphate (R03503, EC 2.7.6.3). Catalysed by 2-amino-4-hydroxy-6-hydroxymethyldihydropteridine diphosphokinase: P73_0600.
9) From the product of step 7: 6-(Hydroxymethyl)-7,8-dihydropterin => Dihydropteroate. 6-(Hydroxymethyl)-7,8-dihydropterin + 4-Aminobenzoate <=> Dihydropteroate + H2O (R03066, EC 2.5.1.15). Catalysed by dihydropteroate synthase: P73_3474.
10) From the product of step 8: 6-Hydroxymethyl-7,8-dihydropterin diphosphate => Dihydropteroate. 6-Hydroxymethyl-7,8-dihydropterin diphosphate + 4-Aminobenzoate <=> Diphosphate + Dihydropteroate (R03067, EC 2.5.1.15). Catalysed by dihydropteroate synthase: P73_3474.
11) Dihydropteroate => Dihydrofolate. ATP + Dihydropteroate + L-Glutamate <=> ADP + Orthophosphate + Dihydrofolate (R02237, EC 6.3.2.12, 6.3.2.17). Catalysed by dihydrofolate synthase / folylpolyglutamate synthase: P73_0539.
12) Dihydrofolate <=> Tetrahydrofolate. Tetrahydrofolate + NAD+ <=> Dihydrofolate + NADH + H+ (R00936, EC 1.5.1.3). Catalysed by dihydrofolate reductase: P73_3541. Alternatively: Tetrahydrofolate + NADP+ <=> Dihydrofolate + NADPH + H+ (R00939, EC 1.5.1.3). Catalysed by dihydrofolate reductase: P73_3541.

PreQ1 biosynthesis, GTP => 7-Aminomethyl-7-deazaguanine (module M00988, partly present)
1) GTP => Formamidopyrimidine nucleoside triphosphate. Reaction R00428 (P73_3484), as in step 1 of module M00126.
2) Formamidopyrimidine nucleoside triphosphate => 2,5-Diaminopyrimidine nucleoside triphosphate. Reaction R05046 (P73_3484), as in step 2 of module M00126.
3) 2,5-Diaminopyrimidine nucleoside triphosphate => 2,5-Diamino-6-(5'-triphosphoryl-3',4'-trihydroxy-2'-oxopentyl)-amino-4-oxopyrimidine. Reaction R05048 (P73_3484), as in step 3 of module M00126.
4) 2,5-Diamino-6-(5'-triphosphoryl-3',4'-trihydroxy-2'-oxopentyl)-amino-4-oxopyrimidine => 7,8-Dihydroneopterin 3'-triphosphate. Reaction R04639 (P73_3484), as in step 4 of module M00126.
5) 7,8-Dihydroneopterin 3'-triphosphate => 6-Carboxy-5,6,7,8-tetrahydropterin. Reaction R09959. No gene is listed for this step.
6) 6-Carboxy-5,6,7,8-tetrahydropterin => 7-Carboxy-7-carbaguanine. Reaction R10002. No gene is listed for this step.
7) 7-Carboxy-7-carbaguanine => 7-Cyano-7-carbaguanine. 2 ATP + Ammonia + 7-Carboxy-7-carbaguanine <=> 2 AMP + 2 Diphosphate + 7-Cyano-7-carbaguanine (R09978, EC 6.3.4.20). Catalysed by 7-cyano-7-deazaguanine synthase: P73_3351, P73_3769.
8) 7-Cyano-7-carbaguanine => 7-Aminomethyl-7-carbaguanine. 7-Aminomethyl-7-carbaguanine + 2 NADP+ <=> 7-Cyano-7-carbaguanine + 2 NADPH + 2 H+ (R07605, EC 1.7.1.13). Catalysed by 7-cyano-7-deazaguanine reductase: P73_1326.

Further reactions
GTP => 2,5-Diamino-6-(5-phospho-D-ribosylamino)pyrimidin-4(3H)-one. GTP + 4 H2O <=> Formate + 2,5-Diamino-6-(5-phospho-D-ribosylamino)pyrimidin-4(3H)-one + 2 Orthophosphate (R00425, EC 3.5.4.25). Catalysed by GTP cyclohydrolase II: P73_0409; 3,4-dihydroxy 2-butanone 4-phosphate synthase / GTP cyclohydrolase II: P73_2006, P73_3300.
7,8-Dihydroneopterin => 7,8-Dihydroxanthopterin. 7,8-Dihydroneopterin + Oxygen <=> 7,8-Dihydroxanthopterin + Formate + Glycolaldehyde (R11037, EC 1.13.11.81). Catalysed by 7,8-dihydroneopterin aldolase/epimerase/oxygenase: P73_3475.
7,8-Dihydroneopterin <=> 7,8-Dihydromonapterin (R11073, EC 5.1.99.8). Catalysed by 7,8-dihydroneopterin aldolase/epimerase/oxygenase: P73_3475.
Dihydrofolate <=> Folate. Dihydrofolate + NAD+ <=> Folate + NADH + H+ (R02235, EC 1.5.1.3). Catalysed by dihydrofolate reductase: P73_3541.
Folate => Tetrahydrofolate. Tetrahydrofolate + 2 NAD+ <=> Folate + 2 NADH + 2 H+ (R00937, EC 1.5.1.3). Catalysed by dihydrofolate reductase: P73_3541.
Tetrahydrofolate <=> THF-L-glutamate. ATP + Tetrahydrofolate + L-Glutamate <=> ADP + Orthophosphate + THF-L-glutamate (R00942, EC 6.3.2.17). Catalysed by dihydrofolate synthase / folylpolyglutamate synthase: P73_0539.
Folate => Tetrahydrofolate. Tetrahydrofolate + 2 NADP+ <=> Folate + 2 NADPH + 2 H+ (R00940, EC 1.5.1.3). Catalysed by dihydrofolate reductase: P73_3541.
Dihydrofolate <=> Folate. Dihydrofolate + NADP+ <=> Folate + NADPH + H+ (R02236, EC 1.5.1.3). Catalysed by dihydrofolate reductase: P73_3541.
4a-Hydroxytetrahydrobiopterin => Dihydrobiopterin. 4a-Hydroxytetrahydrobiopterin <=> Dihydrobiopterin + H2O (R04734, EC 4.2.1.96). Catalysed by 4a-hydroxytetrahydrobiopterin dehydratase: P73_0557.
7,8-Dihydrobiopterin => Tetrahydrobiopterin. Tetrahydrobiopterin + NADP+ <=> 7,8-Dihydrobiopterin + NADPH + H+ (R11765, EC 1.5.1.3). Catalysed by dihydrofolate reductase: P73_3541.
Molybdoenzyme molybdenum cofactor => Guanylyl molybdenum cofactor. Molybdoenzyme molybdenum cofactor + GTP <=> Guanylyl molybdenum cofactor + Diphosphate (R11581, EC 2.7.7.77). Catalysed by molybdenum cofactor guanylyltransferase: P73_0733.
Molybdoenzyme molybdenum cofactor => Cytidylyl molybdenum cofactor. Molybdoenzyme molybdenum cofactor + CTP <=> Cytidylyl molybdenum cofactor + Diphosphate (R11582, EC 2.7.7.76). Catalysed by molybdenum cofactor cytidylyltransferase: P73_2578.
Chorismate => 4-Amino-4-deoxychorismate. Chorismate + L-Glutamine <=> 4-Amino-4-deoxychorismate + L-Glutamate (R01716, EC 2.6.1.85). Catalysed by para-aminobenzoate synthetase component I: P73_1242.
4-Amino-4-deoxychorismate => 4-Aminobenzoate. 4-Amino-4-deoxychorismate <=> 4-Aminobenzoate + Pyruvate (R05553, EC 4.1.3.38). Catalysed by 4-amino-4-deoxychorismate lyase: P73_1243.
THF-polyglutamate <=> THF-polyglutamate. ATP + THF-polyglutamate(n) + L-Glutamate <=> ADP + Orthophosphate + THF-polyglutamate(n+1) (R04241, EC 6.3.2.17). Catalysed by dihydrofolate synthase / folylpolyglutamate synthase: P73_0539.

Modules complete in this genome
Molybdenum cofactor biosynthesis, GTP => molybdenum cofactor (M00880)
